[NiFe] hydrogenase maturation in Acidiphilium cryptum JF-5

Class: Protein modification. Proteins placed by automatic annotation (unreviewed entries).

Member. Genes: Acry_0328 (A5FVC3)
  C-terminal L-cysteinyl-[HypE protein] + carbamoyl phosphate + ATP + H2O = C-terminal S-carboxamide-L-cysteinyl-[HypE protein] + AMP + phosphate + diphosphate + H(+) [RHEA:55636]
